Naphthalene degradation - Mycolicibacterium thermoresistibile
KEGG pathway mthn00626
Organism: Mycolicibacterium thermoresistibile (Prokaryotes > Bacteria > Actinomycetota > Mycolicibacterium)
Derived from the reference map by orthology, which does not show that the pathway is active here.
Class: Metabolism > Xenobiotics biodegradation and metabolism

Reactions
* 1-Hydroxymethylnaphthalene => 1-Naphthaldehyde. 1-Hydroxymethylnaphthalene + NAD+ <=> 1-Naphthaldehyde + NADH + H+ (R06917, EC 1.1.1.1). Catalysed by S-(hydroxymethyl)glutathione dehydrogenase / alcohol dehydrogenase: xylB_2 (4412656_00173), adhB (4412656_03991); alcohol dehydrogenase, propanol-preferring: adh_1 (4412656_01041), adh_2 (4412656_02278).
* (2-Naphthyl)methanol => 2-Naphthaldehyde. (2-Naphthyl)methanol + NAD+ <=> 2-Naphthaldehyde + NADH + H+ (R06927, EC 1.1.1.1). Catalysed by S-(hydroxymethyl)glutathione dehydrogenase / alcohol dehydrogenase: xylB_2, adhB; alcohol dehydrogenase, propanol-preferring: adh_1, adh_2.
